Organism: Avicennia marina
Source: MapMan bin assignment (PLAZA 5.0)

Genes assigned to this bin (2):
- MSTRG.6767
- MSTRG.4707

MapMan bin: Phytohormone action > signalling peptides > CRP (cysteine-rich-peptide) category > EPF/EPFL-peptide activity > EPF-peptide receptor (TMM)
Identifier: 11.10.2.3.3
Parent bin: Phytohormone action > signalling peptides > CRP (cysteine-rich-peptide) category > EPF/EPFL-peptide activity
